augustus_masked-scaffold01733-abinit-gene-0.0 targets (part 2 of 3)
Castanea mollissima, PlantRegMap

Genes with the motif in their promoter, continued:
g37685, g37689, g37690, g37696, g3770, g3777, g37815, g37840, g37846, g37853, g379, g37917, g38002, g38042, g3810, g38115, g38116, g38140, g38147, g38239, g38246, g38280, g38304, g38365, g38392,
g38448, g38467, g38491, g38506, g38525, g38547, g38548, g38566, g38647, g38648, g38666, g3869, g38710, g38764, g38865, g38870, g38875, g38876, g38877, g38883, g38891, g38903, g3891, g38913, g3896,
g38994, g3902, g39021, g39031, g39032, g39036, g39037, g39077, g39102, g39205, g39229, g39230, g39236, g39271, g3928, g39304, g39307, g39308, g39329, g39360, g39401, g39452, g39462, g39476, g39552,
g39583, g39629, g39701, g39709, g3972, g39857, g39858, g39869, g39873, g39907, g3991, g3992, g39942, g3999, g4000, g40044, g40093, g40108, g40118, g40149, g40247, g40289, g40313, g40365, g40379,
g40390, g40415, g40425, g40431, g40432, g40433, g40451, g4049, g40500, g40539, g40578, g40599, g40651, g40667, g40699, g40743, g40762, g40844, g4087, g40908, g40986, g41008, g41018, g41027, g41041,
g41050, g41093, g41110, g41142, g41186, g41379, g41438, g41485, g41621, g41676, g41721, g41722, g41727, g4191, g41993, g42013, g42051, g42052, g42059, g42123, g42205, g42224, g42241, g42275, g42276,
g4228, g42377, g42481, g42485, g42487, g42490, g42506, g42531, g42552, g42632, g42657, g42796, g42815, g42848, g42876, g42919, g42941, g42982, g43016, g43017, g43038, g43039, g43058, g43086, g43087,
g4309, g43116, g43118, g43159, g43188, g43202, g43211, g43213, g43225, g4323, g43264, g4327, g43274, g43315, g43329, g43362, g4339, g4340, g43414, g4362, g43630, g43648, g43690, g43695, g43765,
g43772, g43773, g43878, g4388, g4390, g4391, g43935, g43939, g43963, g43964, g43970, g44013, g44040, g44055, g44062, g44068, g44096, g44100, g44130, g44185, g44214, g44218, g44274, g4430, g4431,
g44365, g44406, g44429, g44430, g44434, g44507, g44519, g44547, g44560, g44639, g44680, g44700, g44701, g44730, g44783, g44816, g44847, g44912, g44982, g45143, g45208, g45227, g45286, g45310, g45363,
g454, g45485, g45495, g4550, g45577, g45595, g45597, g4560, g45607, g45641, g45708, g45709, g45724, g45774, g45784, g45825, g4588, g45880, g45902, g45905, g45916, g46029, g46072, g46092, g46162,
g4619, g46218, g46231, g46246, g46262, g46274, g46305, g46328, g46345, g46363, g46386, g4644, g46453, g46467, g46500, g46579, g46583, g46590, g46618, g46683, g46734, g46735, g46736, g46748, g46768,
g46775, g46783, g46792, g46825, g46843, g46861, g46973, g47056, g47059, g47140, g47161, g47174, g47202, g47205, g47206, g47223, g47259, g47262, g47282, g47309, g47339, g47344, g47523, g47537, g47555,
g47587, g47595, g47713, g47722, g47904, g47935, g47952, g47954, g47955, g47980, g48045, g48062, g48077, g48092, g48155, g48163, g4821, g48210, g48213, g48249, g48250, g48287, g48301, g48328, g48403,
g48415, g48454, g48476, g48531, g48582, g48602, g48607, g48608, g48648, g48730, g48741, g48764, g49048, g49050, g49093, g49136, g49154, g49156, g49211, g49466, g49543, g49589, g4962, g49627, g49644,
g49699, g49712, g49723, g49729, g49748, g49761, g49768, g49780, g49845, g49867, g49876, g49922, g49923, g49930, g49937, g50020, g50059, g50080, g50313, g50314, g50318, g50384, g50408, g50416, g50460,
g50488, g50494, g50498, g50660, g50670, g50806, g5082, g50847, g50848, g50873, g50890, g5092, g51027, g51037, g5104, g51063, g51099, g51171, g5122, g51247, g51266, g51293, g51294, g51332, g51351,
g5138, g51410, g51507, g51576, g51608, g51658, g51699, g51701, g51759, g51803, g52080, g52082, g52155, g52167, g52217, g5223, g52283, g52301, g52302, g52304, g52380, g52399, g52418, g52419, g52522,
g52593, g52604, g52609, g52663, g5273, g52747, g52836, g52903, g5294, g52975, g52995, g53055, g53074, g53105, g53171, g53204, g53259, g53260, g5333, g53373, g53403, g53407, g53421, g53430, g53436,
g53437, g53542, g53548, g5355, g53592, g53593, g53605, g53681, g53692, g53702, g5372, g53736, g53799, g54063, g54091, g5411, g54115, g54116, g54121, g54270, g54286, g54287, g5432, g54357, g5436,
g54429, g54440, g54441, g54501, g54503, g5452, g54535, g54537, g54551, g54593, g54633, g5464, g54726, g5473, g54731, g54760, g5481, g54858, g54866, g5488, g54923, g54937, g5502, g55076, g55078,
g55095, g55097, g55103, g55116, g55122, g55170, g55291, g55321, g55324, g55389, g55408, g55409, g55484, g55505, g55508, g55601, g55602, g55776, g55806, g55807, g55843, g55868, g55952, g56071, g56082,
g56108, g56202, g56228, g56253, g5631, g56317, g5632, g56325, g5633, g56395, g56478, g56480, g565, g56515, g5652, g56575, g56604, g56692, g56702, g56781, g56812, g5682, g56938, g56976, g56980,
g56995, g56997, g57015, g57018, g57157, g57174, g57184, g572, g5721, g57216, g57234, g57235, g57303, g57308, g57396, g57468, g57539, g57541, g57547, g57553, g5761, g57616, g57618, g57708, g57723,
g57858, g57869, g57881, g57894, g57907, g57914, g57917, g5792, g57925, g58025, g58028, g58054, g58151, g58295, g58544, g58562, g58591, g58684, g58750, g58803, g59059, g59088, g59103, g59165, g59184,
g59200, g59203, g59318, g59331, g59343, g594, g5942, g59426, g59465, g59484, g59504, g59530, g59582, g59583, g5960, g5966, g59678, g59732, g59733, g59744, g59763, g59809, g59816, g5984, g59885,
g59895, g5994, g59942, g59947, g59948, g59989, g59990, g60000, g6014, g60146, g60184, g60211, g6028, g60301, g60312, g60348, g60445, g60531, g60532, g60607, g60624, g60647, g60664, g60739, g60743,
g60770, g60786, g60858, g60868, g6088, g60881, g60932, g60952, g60990, g60993, g61044, g61068, g61070, g61074, g61079, g6108, g6109, g61105, g61122, g61123, g61179, g61194, g61208, g61356, g61381,
g61383, g61391, g61403, g61424, g61457, g61495, g61515, g61642, g61675, g61683, g61856, g61868, g61906, g61959, g61963, g6197, g62000, g62002, g62004, g62008, g62061, g62082, g62111, g62160, g62180,
g62188, g62193, g62241, g62243, g62288, g62290, g62315, g62316, g6238, g62423, g62434, g62438, g62489, g62504, g62505, g62518, g62542, g62582, g62642, g62654, g62734, g62740, g62788, g62795, g62825,
g62839, g62856, g62938, g62945, g63002, g63060, g63061, g63062, g63076, g63116, g63125, g63128, g63169, g63211, g63222, g63236, g63240, g6329, g63377, g63399, g63402, g63489, g63513, g63518, g63577,
g63618, g63810, g63876, g63991, g64000, g64030, g64185, g64228, g64232, g64246, g64269, g64329, g64378, g64409, g64453, g6451, g64515, g64552, g64559, g64584, g64587, g64617, g64660, g64695, g6470,
g64724, g64748, g64766, g64783, g64862, g64873, g64874, g64897, g65021, g65026, g65100, g65159, g65204, g6521, g65212, g65267, g65282, g65319, g6539, g65463, g65526, g6561, g65611, g6564, g65706,
g65741, g65744, g65771, g65790, g65844, g65887, g65927, g66011, g66014, g66175, g66180, g66258, g66281, g66301, g66365, g66366, g66444, g66537, g66611, g66632, g66703, g66770, g66773, g66823, g66824,
g66828, g66945, g67022, g67030, g67058, g67081, g67132, g67142, g67337, g67348, g67374, g67407, g6746, g67494, g67574, g67590, g67695, g67727, g67731, g67776, g67792, g678, g67872, g67874, g6789,
g67934, g67974, g67985, g6804, g6807, g68076, g68087, g68126, g68140, g68196, g68224, g68269, g68298, g6831, g68338, g68350, g68359, g68363, g684, g68466, g68486, g68489, g68507, g68517, g68521,
g68541, g68577, g68656, g6867, g68689, g68705, g68791, g68922, g6895, g6901, g69012, g69050, g69060, g69069, g69092, g69100, g6911, g69114, g69158, g6920, g69207, g69231, g69234, g69374, g69404,
g6950, g69505, g69548, g69577, g69618, g6967, g69691, g6970, g6972, g69752, g69787, g6980, g69854, g69868, g69886, g69909, g69911, g69918, g69933, g69989, g69999, g70020, g70040, g70061, g70134,
g70145, g70192, g70228, g70229, g70271, g70292, g7035, g70382, g70432, g70434, g70438, g70468, g70486, g70584, g70628, g70654, g70782, g70874, g7088, g70917, g70988, g71005, g71018, g71034, g71036,
g71046, g71095, g71111, g71240, g71243, g7127, g71283, g71371, g7141, g71427, g71460, g71502, g71513, g71540, g71547, g71549, g71586, g716, g71601, g71638, g7164, g71733, g71770, g71800, g71812,
g71857, g71859, g7188, g71968, g71983, g72001, g72059, g72077, g72108, g72109, g72142, g72158, g72200, g72203, g72305, g72315, g72394, g72511, g72546, g72630, g72657, g72700, g72766, g72831, g72843,
g72848, g72970, g7300, g73084, g73100, g73160, g7319, g73195, g73234, g7333, g73356, g73394, g73403, g73528, g73543, g73588, g73625, g73638, g73647, g73756, g73782, g738, g73870, g73914, g73932,
g73950, g73981, g73995, g74059, g7414, g74161, g7417, g74183, g7420, g74220, g74256, g74261, g74318, g7435, g74397, g7444, g74561, g74582, g74583, g74594, g74604, g74605, g74606, g74636, g74653,
g747, g74795, g74797, g74810, g74825, g74839, g74863, g74885, g74921, g74947, g74949, g74997, g75056, g75057, g75199, g75203, g75239, g75250, g75263, g75269, g75288, g75301, g75388, g75397, g75398,
g75399, g75409, g75410, g75452, g7548, g75550, g7559, g75601, g75626, g75631, g75769, g75778, g75797, g758, g75824, g7583, g75831, g7584, g75962, g75967, g75968, g76078, g76086, g76093, g76095,
g76133, g76136, g7615, g76190, g76216, g76217, g76218, g76249, g76261, g76287, g76289, g76296, g76367, g7642, g76422, g76466, g76498, g7650, g7658, g76628, g76629, g76678, g76686, g76692, g76704,
g76753, g76775, g76791, g76792, g76794, g76798, g76802, g76803, g76818, g76846, g76852, g76853, g76919, g76952, g76965, g77030, g77035, g77044, g77107, g77118, g77129, g77139, g77143, g77174, g77178,
g77180, g77193, g77194, g77274, g77286, g77313, g77367, g77388, g77452, g77453, g77454, g77515, g77516, g77524, g77543, g77560, g77617, g77631, g77674, g77711, g7781, g77877, g7790, g77901, g77946,
g77993, g77994, g78013, g78014, g78039, g78040, g78050, g78053, g78054, g78093, g78135, g78167, g7817, g78204, g78265, g78266, g78281, g78286, g78287, g78325, g78338, g78364, g78367, g78386, g78396,
g78415, g78422, g78473, g78508, g78509, g78526, g78535, g78541, g78560, g78563, g78595, g78623, g78631, g78643, g78659, g78677, g78690, g7871, g78722, g78731, g78733, g78783, g78845, g78849, g78881,
g78925, g78928, g78955, g78988, g78994, g79028, g79034, g79036, g7907, g79076, g79077, g79102, g79113, g79124, g79146, g79151, g79162, g79168, g79176, g79218, g79255, g79262, g79263, g793, g79306,
g79354, g79364, g79391, g79399, g79400, g79411, g79425, g79522, g79531, g79555, g79571, g79581, g79592, g79612, g79650, g79661, g79664, g79691, g79707, g79714, g79730, g7975, g79777, g79778, g79788,
g79793, g79795, g79805, g79838, g79860, g79866, g7987, g79878, g79892, g79940, g79963, g79997, g80004, g80020, g80040, g80049, g80061, g80073, g80078, g80108, g8012, g80128, g8018, g80193, g80232,
g80247, g80258, g80260, g80264, g80268, g80291, g80305, g80306, g80313, g8106, g8112, g8194, g8209, g8273, g8295, g8296, g8307, g832, g8358, g8359, g8371, g8383, g8518, g8644, g8690,
g8709, g8793, g8797, g8807, g8824, g8842, g8870, g8885, g8962, g9060, g9066, g9069, g9084, g9136, g9180, g9196, g9204, g9250, g9291, g9314, g9317, g9326, g9334, g934, g9342,
g9364, g9413, g9421, g9432, g9556, g9558, g9562, g9626, g9670, g9731, g9759, g9776, g983, g984, g9872, g9880, g9915, maker-scaffold00002-augustus-gene-0.39, maker-scaffold00004-augustus-gene-2.31, maker-scaffold00005-augustus-gene-0.27, maker-scaffold00012-augustus-gene-1.35, maker-scaffold00017-snap-gene-1.65, maker-scaffold00022-snap-gene-1.38, maker-scaffold00028-snap-gene-1.55, maker-scaffold00032-augustus-gene-1.45,
maker-scaffold00036-augustus-gene-1.33, maker-scaffold00042-augustus-gene-2.18, maker-scaffold00050-augustus-gene-1.58, maker-scaffold00050-snap-gene-1.60, maker-scaffold00054-augustus-gene-1.45, maker-scaffold00055-augustus-gene-1.38, maker-scaffold00057-augustus-gene-1.53, maker-scaffold00059-augustus-gene-1.44, maker-scaffold00067-augustus-gene-1.37, maker-scaffold00070-snap-gene-1.54, maker-scaffold00071-snap-gene-1.35, maker-scaffold00075-snap-gene-1.29, maker-scaffold00077-snap-gene-1.32, maker-scaffold00078-snap-gene-1.48, maker-scaffold00084-augustus-gene-1.42, maker-scaffold00092-snap-gene-0.42, maker-scaffold00092-snap-gene-1.43, maker-scaffold00123-augustus-gene-1.36, maker-scaffold00128-snap-gene-1.33, maker-scaffold00131-snap-gene-0.50, maker-scaffold00132-augustus-gene-1.24, maker-scaffold00133-snap-gene-1.29, maker-scaffold00135-augustus-gene-0.37, maker-scaffold00136-augustus-gene-1.30, maker-scaffold00136-snap-gene-0.36,
maker-scaffold00145-snap-gene-0.32, maker-scaffold00146-snap-gene-1.21, maker-scaffold00154-augustus-gene-0.25, maker-scaffold00156-snap-gene-0.33, maker-scaffold00158-augustus-gene-0.43, maker-scaffold00166-snap-gene-1.46, maker-scaffold00172-augustus-gene-1.38, maker-scaffold00173-augustus-gene-0.38, maker-scaffold00176-snap-gene-1.27, maker-scaffold00192-augustus-gene-0.24, maker-scaffold00202-snap-gene-1.22, maker-scaffold00204-snap-gene-0.35, maker-scaffold00207-snap-gene-0.26, maker-scaffold00209-snap-gene-1.34, maker-scaffold00213-augustus-gene-1.24, maker-scaffold00213-snap-gene-1.25, maker-scaffold00219-snap-gene-1.15, maker-scaffold00221-snap-gene-0.32, maker-scaffold00222-augustus-gene-0.56, maker-scaffold00222-snap-gene-0.57, maker-scaffold00222-snap-gene-0.58, maker-scaffold00235-augustus-gene-0.29, maker-scaffold00240-augustus-gene-1.25, maker-scaffold00257-snap-gene-0.45, maker-scaffold00259-snap-gene-0.40,
maker-scaffold00263-augustus-gene-0.31, maker-scaffold00273-augustus-gene-1.14, maker-scaffold00274-augustus-gene-1.21, maker-scaffold00293-snap-gene-0.38, maker-scaffold00297-augustus-gene-1.21, maker-scaffold00297-snap-gene-1.22, maker-scaffold00299-snap-gene-0.37, maker-scaffold00300-augustus-gene-0.24, maker-scaffold00300-snap-gene-1.27, maker-scaffold00306-augustus-gene-1.14, maker-scaffold00319-augustus-gene-0.38, maker-scaffold00331-snap-gene-0.24, maker-scaffold00342-snap-gene-1.22, maker-scaffold00352-augustus-gene-0.35, maker-scaffold00357-augustus-gene-1.17, maker-scaffold00359-snap-gene-1.13, maker-scaffold00361-augustus-gene-0.20, maker-scaffold00372-augustus-gene-0.38, maker-scaffold00372-augustus-gene-1.14, maker-scaffold00389-augustus-gene-1.14, maker-scaffold00392-augustus-gene-0.39, maker-scaffold00393-augustus-gene-1.10, maker-scaffold00393-snap-gene-1.15, maker-scaffold00400-snap-gene-0.50, maker-scaffold00404-augustus-gene-0.32,
maker-scaffold00406-snap-gene-0.46, maker-scaffold00418-augustus-gene-0.45, maker-scaffold00432-snap-gene-0.37, maker-scaffold00438-snap-gene-1.16, maker-scaffold00469-snap-gene-0.39, maker-scaffold00469-snap-gene-0.42, maker-scaffold00485-augustus-gene-0.37, maker-scaffold00494-augustus-gene-0.37, maker-scaffold00505-augustus-gene-0.43, maker-scaffold00506-snap-gene-0.31, maker-scaffold00507-augustus-gene-0.42, maker-scaffold00507-snap-gene-0.43, maker-scaffold00511-augustus-gene-0.42, maker-scaffold00544-augustus-gene-1.7, maker-scaffold00548-augustus-gene-0.36, maker-scaffold00548-augustus-gene-1.11, maker-scaffold00550-augustus-gene-0.37, maker-scaffold00568-snap-gene-0.19, maker-scaffold00569-snap-gene-0.30, maker-scaffold00574-augustus-gene-0.32, maker-scaffold00581-augustus-gene-0.25, maker-scaffold00583-augustus-gene-0.31, maker-scaffold00586-augustus-gene-0.42, maker-scaffold00590-snap-gene-0.40, maker-scaffold00592-augustus-gene-1.9,
maker-scaffold00592-snap-gene-0.55, maker-scaffold00601-augustus-gene-0.25, maker-scaffold00610-snap-gene-0.40, maker-scaffold00618-augustus-gene-0.44, maker-scaffold00618-snap-gene-0.46, maker-scaffold00621-snap-gene-0.39, maker-scaffold00629-augustus-gene-0.59, maker-scaffold00640-augustus-gene-0.46, maker-scaffold00642-augustus-gene-0.52, maker-scaffold00653-augustus-gene-0.44, maker-scaffold00657-snap-gene-0.38, maker-scaffold00664-augustus-gene-0.32, maker-scaffold00708-augustus-gene-0.40, maker-scaffold00713-augustus-gene-0.42, maker-scaffold00721-snap-gene-0.26, maker-scaffold00726-snap-gene-0.30, maker-scaffold00727-augustus-gene-0.41, maker-scaffold00745-augustus-gene-0.38, maker-scaffold00768-augustus-gene-0.39, maker-scaffold00772-augustus-gene-0.58, maker-scaffold00773-snap-gene-0.36, maker-scaffold00786-snap-gene-0.56, maker-scaffold00791-snap-gene-0.38, maker-scaffold00792-augustus-gene-0.30, maker-scaffold00798-augustus-gene-0.46,
maker-scaffold00802-snap-gene-0.46, maker-scaffold00817-snap-gene-0.52, maker-scaffold00820-snap-gene-0.47, maker-scaffold00824-augustus-gene-0.20, maker-scaffold00832-snap-gene-0.68, maker-scaffold00833-snap-gene-0.48, maker-scaffold00859-augustus-gene-0.54, maker-scaffold00871-augustus-gene-0.29, maker-scaffold00890-augustus-gene-0.34, maker-scaffold00895-augustus-gene-0.32, maker-scaffold00899-augustus-gene-0.32, maker-scaffold00902-snap-gene-0.52, maker-scaffold00915-augustus-gene-0.27, maker-scaffold00916-augustus-gene-0.34, maker-scaffold00916-snap-gene-0.38, maker-scaffold00918-augustus-gene-0.38, maker-scaffold00926-augustus-gene-0.24, maker-scaffold00927-augustus-gene-0.49, maker-scaffold00929-augustus-gene-0.43, maker-scaffold00935-snap-gene-0.30, maker-scaffold00936-snap-gene-0.42, maker-scaffold00955-snap-gene-0.28, maker-scaffold00961-snap-gene-0.29, maker-scaffold00978-augustus-gene-0.40, maker-scaffold00978-augustus-gene-0.43,
maker-scaffold00992-snap-gene-0.47, maker-scaffold00993-snap-gene-0.59, maker-scaffold01005-augustus-gene-0.38, maker-scaffold01007-snap-gene-0.40, maker-scaffold01024-snap-gene-0.36, maker-scaffold01026-augustus-gene-0.30, maker-scaffold01047-augustus-gene-0.44, maker-scaffold01058-snap-gene-0.42, maker-scaffold01064-snap-gene-0.50, maker-scaffold01074-snap-gene-0.36, maker-scaffold01089-snap-gene-0.46, maker-scaffold01093-snap-gene-0.32, maker-scaffold01126-snap-gene-0.35, maker-scaffold01132-augustus-gene-0.36, maker-scaffold01146-snap-gene-0.45, maker-scaffold01147-snap-gene-0.31, maker-scaffold01162-augustus-gene-0.22, maker-scaffold01162-snap-gene-0.30, maker-scaffold01165-snap-gene-0.34, maker-scaffold01186-snap-gene-0.47, maker-scaffold01188-snap-gene-0.36, maker-scaffold01190-snap-gene-0.33, maker-scaffold01190-snap-gene-0.35, maker-scaffold01198-augustus-gene-0.27, maker-scaffold01206-snap-gene-0.26,
maker-scaffold01223-augustus-gene-0.29, maker-scaffold01240-augustus-gene-0.24, maker-scaffold01245-snap-gene-0.39, maker-scaffold01247-snap-gene-0.40, maker-scaffold01257-augustus-gene-0.27, maker-scaffold01269-snap-gene-0.46, maker-scaffold01271-augustus-gene-0.41, maker-scaffold01279-augustus-gene-0.35, maker-scaffold01279-snap-gene-0.45, maker-scaffold01294-snap-gene-0.32, maker-scaffold01302-augustus-gene-0.35, maker-scaffold01311-snap-gene-0.30, maker-scaffold01326-snap-gene-0.28, maker-scaffold01333-augustus-gene-0.20, maker-scaffold01372-augustus-gene-0.33, maker-scaffold01375-snap-gene-0.41, maker-scaffold01386-augustus-gene-0.42, maker-scaffold01395-snap-gene-0.40, maker-scaffold01409-augustus-gene-0.41, maker-scaffold01413-snap-gene-0.32, maker-scaffold01418-augustus-gene-0.31, maker-scaffold01447-augustus-gene-0.27, maker-scaffold01452-augustus-gene-0.29, maker-scaffold01482-augustus-gene-0.24, maker-scaffold01488-augustus-gene-0.36,
maker-scaffold01496-snap-gene-0.33, maker-scaffold01500-augustus-gene-0.24, maker-scaffold01500-snap-gene-0.27, maker-scaffold01507-snap-gene-0.33, maker-scaffold01515-snap-gene-0.29, maker-scaffold01524-augustus-gene-0.26, maker-scaffold01549-augustus-gene-0.33, maker-scaffold01565-snap-gene-0.35, maker-scaffold01597-augustus-gene-0.48, maker-scaffold01622-augustus-gene-0.28, maker-scaffold01624-snap-gene-0.34, maker-scaffold01627-snap-gene-0.42, maker-scaffold01628-augustus-gene-0.26, maker-scaffold01637-augustus-gene-0.33, maker-scaffold01642-snap-gene-0.40, maker-scaffold01647-snap-gene-0.21, maker-scaffold01650-augustus-gene-0.26, maker-scaffold01654-snap-gene-0.30, maker-scaffold01658-snap-gene-0.30, maker-scaffold01669-snap-gene-0.32, maker-scaffold01684-snap-gene-0.34, maker-scaffold01727-augustus-gene-0.32, maker-scaffold01727-snap-gene-0.42, maker-scaffold01731-snap-gene-0.29, maker-scaffold01736-augustus-gene-0.15,
maker-scaffold01795-snap-gene-0.38, maker-scaffold01810-augustus-gene-0.23, maker-scaffold01814-snap-gene-0.34, maker-scaffold01823-augustus-gene-0.19, maker-scaffold01840-snap-gene-0.32, maker-scaffold01859-augustus-gene-0.27, maker-scaffold01862-augustus-gene-0.30, maker-scaffold01880-augustus-gene-0.32, maker-scaffold01881-snap-gene-0.31, maker-scaffold01882-snap-gene-0.45, maker-scaffold01898-snap-gene-0.37, maker-scaffold01900-augustus-gene-0.38, maker-scaffold01928-snap-gene-0.23, maker-scaffold01943-augustus-gene-0.30, maker-scaffold01945-augustus-gene-0.30, maker-scaffold01954-augustus-gene-0.26, maker-scaffold01954-snap-gene-0.29, maker-scaffold01963-snap-gene-0.31, maker-scaffold01966-snap-gene-0.34, maker-scaffold01976-snap-gene-0.35, maker-scaffold01979-snap-gene-0.17, maker-scaffold02009-augustus-gene-0.24, maker-scaffold02029-augustus-gene-0.26, maker-scaffold02056-augustus-gene-0.28, maker-scaffold02059-augustus-gene-0.36,
maker-scaffold02060-augustus-gene-0.35, maker-scaffold02067-snap-gene-0.28, maker-scaffold02069-augustus-gene-0.14, maker-scaffold02098-snap-gene-0.17, maker-scaffold02099-augustus-gene-0.29, maker-scaffold02101-snap-gene-0.30, maker-scaffold02133-augustus-gene-0.29, maker-scaffold02135-augustus-gene-0.28, maker-scaffold02135-augustus-gene-0.30, maker-scaffold02155-snap-gene-0.36, maker-scaffold02160-snap-gene-0.24, maker-scaffold02162-snap-gene-0.25, maker-scaffold02176-snap-gene-0.20, maker-scaffold02180-augustus-gene-0.15, maker-scaffold02205-augustus-gene-0.35, maker-scaffold02236-augustus-gene-0.24, maker-scaffold02245-snap-gene-0.29, maker-scaffold02266-augustus-gene-0.22, maker-scaffold02283-augustus-gene-0.20, maker-scaffold02303-augustus-gene-0.25, maker-scaffold02318-snap-gene-0.14, maker-scaffold02330-augustus-gene-0.13, maker-scaffold02332-snap-gene-0.37, maker-scaffold02334-snap-gene-0.22, maker-scaffold02351-augustus-gene-0.20,
maker-scaffold02364-augustus-gene-0.25, maker-scaffold02367-augustus-gene-0.20, maker-scaffold02372-snap-gene-0.43, maker-scaffold02381-snap-gene-0.26, maker-scaffold02393-snap-gene-0.27, maker-scaffold02397-snap-gene-0.31, maker-scaffold02402-snap-gene-0.19, maker-scaffold02407-snap-gene-0.39, maker-scaffold02431-snap-gene-0.27, maker-scaffold02432-snap-gene-0.33, maker-scaffold02446-snap-gene-0.28, maker-scaffold02461-augustus-gene-0.20, maker-scaffold02474-augustus-gene-0.30, maker-scaffold02496-snap-gene-0.29, maker-scaffold02497-augustus-gene-0.29, maker-scaffold02498-snap-gene-0.25, maker-scaffold02505-augustus-gene-0.20, maker-scaffold02530-snap-gene-0.34, maker-scaffold02531-augustus-gene-0.21, maker-scaffold02535-snap-gene-0.25, maker-scaffold02560-augustus-gene-0.20, maker-scaffold02583-augustus-gene-0.30, maker-scaffold02622-augustus-gene-0.17, maker-scaffold02644-snap-gene-0.43, maker-scaffold02645-augustus-gene-0.24
